Organism: Liquorilactobacillus nagelii. Proteins placed by automatic annotation (unreviewed entries).

Sub-pathway: L-serine from 3-phospho-D-glycerate
Step 1 of 3: phosphoglycerate dehydrogenase (EC 1.1.1.95); 2-oxoglutarate reductase (EC 1.1.1.399). Genes: BSQ50_11225 (A0A3S6QYA6)
  (2R)-3-phosphoglycerate + NAD(+) = 3-phosphooxypyruvate + NADH + H(+) [RHEA:12641]
  (R)-2-hydroxyglutarate + NAD(+) = 2-oxoglutarate + NADH + H(+) [RHEA:49612]
Step 2 of 3: phosphoserine transaminase (EC 2.6.1.52). Genes: serC (BSQ50_11230, A0A3Q8CGB7)
  O-phospho-L-serine + 2-oxoglutarate = 3-phosphooxypyruvate + L-glutamate [RHEA:14329]
  4-(phosphooxy)-L-threonine + 2-oxoglutarate = (R)-3-hydroxy-2-oxo-4-phosphooxybutanoate + L-glutamate [RHEA:16573]

Pathway: L-serine biosynthesis (amino-acid biosynthesis) in Liquorilactobacillus nagelii.
